Gut microbiome atlas model msp_1387: Glutathione metabolism
Organism: unclassified Desulfovibrio (metagenomic species pangenome msp_1387)
7 reactions.
The model file names no subsystems; reactions are grouped by the subsystem or pathway that their identifiers have in BiGG, VMH, KEGG or MetaCyc, so a group may be only a fragment of its pathway.

reaction | equation | compartment | EC | gene rule | PMID
5-Oxoproline amidohydrolase (ATP-hydrolysing) | 2 H2O + ATP + 5-Oxoproline → ADP + Phosphate + L-Glutamate + H+ | cytosol | 3.5.2.9 | - | -
glutathione hydralase (periplasmic) | H2O + GSH ⇌ L-Glutamate + Cys-Gly | cytosol | 2.3.2.2, 3.4.11.4 | - | -
L-Glutamate:L-cysteine gamma-ligase (ADP-forming) | ATP + L-Glutamate + L-Cysteine → ADP + Phosphate + H+ + gamma-Glutamylcysteine | cytosol | 6.3.2.2 | - | -
membrane alanyl aminopeptidase | H2O + Cys-Gly ⇌ Glycine + L-Cysteine | cytosol | 3.4.11.2, 3.4.11.1, 3.4.11.23, 3.4.13.3 | - | -
(5-Glutamyl)-peptide:amino-acid 5-glutamyltransferase | GSH + L-Amino acid ⇌ Cys-Gly + (5-L-Glutamyl)-L-amino acid | cytosol | 2.3.2.2 | - | -
2'-deoxyribonucleoside-diphosphate:tryparedoxin-disulfide | H2O + 2'-Deoxyribonucleoside diphosphate + Tryparedoxin disulfide → 2 H+ + Ribonucleoside diphosphate + Tryparedoxin | cytosol | 1.17.4.1 | - | -
2'-deoxyribonucleoside-diphosphate:trypanothione-disulfide | TSH + Ribonucleoside diphosphate → H2O + TSST + 2'-Deoxyribonucleoside diphosphate | cytosol | 1.17.4.1 | - | -